Nitrate reduction (denitrification) in Rhizobium rosettiformans

Class: Nitrogen metabolism. Proteins placed by automatic annotation (unreviewed entries).

Sub-pathway: dinitrogen from nitrate
Step 2 of 4: nitrite reductase (NO-forming) (EC 1.7.2.1). Genes: HNR26_004934 (A0A7W8HWW7)
  nitric oxide + Fe(III)-[cytochrome c] + H2O = Fe(II)-[cytochrome c] + nitrite + 2 H(+) [RHEA:15233]
Step 4 of 4: nitrous-oxide reductase (EC 1.7.2.4). Genes: nosZ (HNR26_004314, A0A7W8MEU1)
  N2 + 2 Fe(III)-[cytochrome c] + H2O = nitrous oxide + 2 Fe(II)-[cytochrome c] + 2 H(+) [RHEA:43108]
